A KEGG organism pathway
Organism: Cohnella candida (Prokaryotes > Bacteria > Bacilli > Cohnella)
Genes are placed on KEGG's reference pathway by orthology. The organism may not use every step.

Reaction sequence 1
1. L-Glutamate => N-Acetyl-L-glutamate. Acetyl-CoA + L-Glutamate <=> CoA + N-Acetyl-L-glutamate (R00259, EC 2.3.1.1). Catalysed by amino-acid N-acetyltransferase: EAV92_03520; glutamate N-acetyltransferase / amino-acid N-acetyltransferase: argJ (EAV92_17070).
2. N-Acetyl-L-glutamate => N-Acetyl-L-glutamate 5-phosphate. ATP + N-Acetyl-L-glutamate <=> ADP + N-Acetyl-L-glutamate 5-phosphate (R02649, EC 2.7.2.8). Catalysed by acetylglutamate kinase: argB (EAV92_17065).
3. N-Acetyl-L-glutamate 5-phosphate => N-Acetyl-L-glutamate 5-semialdehyde. N-Acetyl-L-glutamate 5-semialdehyde + Orthophosphate + NADP+ <=> N-Acetyl-L-glutamate 5-phosphate + NADPH + H+ (R03443, EC 1.2.1.38). Catalysed by N-acetyl-gamma-glutamyl-phosphate reductase: EAV92_17075.
4. N-Acetyl-L-glutamate 5-semialdehyde => N-Acetylornithine. N-Acetylornithine + 2-Oxoglutarate <=> N-Acetyl-L-glutamate 5-semialdehyde + L-Glutamate (R02283, EC 2.6.1.11). Catalysed by acetylornithine/N-succinyldiaminopimelate aminotransferase: EAV92_17060.
5. N-Acetylornithine => L-Ornithine. N-Acetylornithine + H2O <=> Acetate + L-Ornithine (R00669, EC 3.5.1.16). Catalysed by acetylornithine deacetylase: EAV92_13065. Alternatively: N-Acetylornithine + L-Glutamate <=> L-Ornithine + N-Acetyl-L-glutamate (R02282, EC 2.3.1.35). Catalysed by glutamate N-acetyltransferase / amino-acid N-acetyltransferase: argJ.

Reaction sequence 2
1. Carbamoyl phosphate + L-Ornithine => L-Citrulline. Carbamoyl phosphate + L-Ornithine <=> Orthophosphate + L-Citrulline (R01398, EC 2.1.3.3). Catalysed by ornithine carbamoyltransferase: argF (EAV92_17055).
2. L-Citrulline + L-Aspartate => N-(L-Arginino)succinate. ATP + L-Citrulline + L-Aspartate <=> AMP + Diphosphate + N-(L-Arginino)succinate (R01954, EC 6.3.4.5). Catalysed by argininosuccinate synthase: EAV92_17050.
3. N-(L-Arginino)succinate => L-Arginine + Fumarate. N-(L-Arginino)succinate <=> Fumarate + L-Arginine (R01086, EC 4.3.2.1). Catalysed by argininosuccinate lyase: argH (EAV92_17045).

Reaction sequence 3 (genes listed for only part of it)
1. Ammonia => L-Glutamine. ATP + L-Glutamate + Ammonia <=> ADP + Orthophosphate + L-Glutamine (R00253, EC 6.3.1.2). Catalysed by glutamine synthetase: glnA (EAV92_08500), glnA (EAV92_13820).
2. L-Glutamine => Carbamoyl phosphate. 2 ATP + L-Glutamine + HCO3- + H2O <=> 2 ADP + Orthophosphate + L-Glutamate + Carbamoyl phosphate (R00575, EC 6.3.5.5). Catalysed by carbamoyl-phosphate synthase large subunit: EAV92_04110; carbamoyl-phosphate synthase small subunit: EAV92_04105.
3. Carbamoyl phosphate => L-Citrulline. Reaction R01398 (argF), as in step 1 of reaction sequence 2.
4. L-Citrulline => N-(L-Arginino)succinate. Reaction R01954 (EAV92_17050), as in step 2 of reaction sequence 2.
5. N-(L-Arginino)succinate => L-Arginine. Reaction R01086 (argH), as in step 3 of reaction sequence 2.
6. L-Arginine => CO2 + Ammonia. Reaction R13308. No gene is listed for this step.

Further reactions
N-Acetyl-L-citrulline => L-Citrulline. N-Acetyl-L-citrulline + H2O <=> Acetate + L-Citrulline (R09107, EC 3.5.1.16). Catalysed by acetylornithine deacetylase: EAV92_13065.
L-Arginine => L-Ornithine + Urea. L-Arginine + H2O <=> L-Ornithine + Urea (R00551, EC 3.5.3.1). Catalysed by arginase: EAV92_15850, rocF (EAV92_15865).
L-Glutamate <=> Ammonia. L-Glutamate + NADP+ + H2O <=> 2-Oxoglutarate + Ammonia + NADPH + H+ (R00248, EC 1.4.1.4). Catalysed by glutamate dehydrogenase (NADP+): EAV92_07190.
L-Glutamine => Ammonia. L-Glutamine + H2O <=> L-Glutamate + Ammonia (R00256, EC 3.5.1.2, 6.3.5.5). Catalysed by carbamoyl-phosphate synthase large subunit: EAV92_04110; carbamoyl-phosphate synthase small subunit: EAV92_04105; phosphoribosylformylglycinamidine synthase subunit PurQ / glutaminase: purQ (EAV92_24070).

Name of this pathway: Arginine biosynthesis - Cohnella candida
KEGG pathway coh00220
Class: Metabolism > Amino acid metabolism

Modules complete in this genome
Ornithine biosynthesis, glutamate => ornithine (M00028)
Arginine biosynthesis, ornithine => arginine (M00844)
